Phospholipid metabolism in Microbacterium trichothecenolyticum

Class: Lipid metabolism. Proteins placed by automatic annotation (unreviewed entries).

Other members. Genes: pgsA2 (RS82_00941, A0A0M2HHN4)
